Organism: Malassezia sympodialis ATCC 42132. Proteins placed by automatic annotation (unreviewed entries).

Sub-pathway: malonyl-CoA from acetyl-CoA
Step 1 of 1: biotin carboxylase (EC 6.3.4.14); acetyl-CoA carboxylase (EC 6.4.1.2). Genes: MSYG_3200 (M5EBG9)
  N(6)-biotinyl-L-lysyl-[protein] + hydrogencarbonate + ATP = N(6)-carboxybiotinyl-L-lysyl-[protein] + ADP + phosphate + H(+) [RHEA:13501]
  hydrogencarbonate + acetyl-CoA + ATP = malonyl-CoA + ADP + phosphate + H(+) [RHEA:11308]

Pathway: malonyl-CoA biosynthesis (lipid metabolism) in Malassezia sympodialis ATCC 42132.
